L-lysine degradation via saccharopine pathway in Hevea brasiliensis

Class: Amino-acid degradation. Proteins placed by automatic annotation (unreviewed entries).

Sub-pathway: glutaryl-CoA from L-lysine
Step 6 of 6: dihydrolipoyllysine-residue succinyltransferase (EC 2.3.1.61). Genes: GH714_024058 (A0A6A6MNU8)
  N(6)-[(R)-dihydrolipoyl]-L-lysyl-[protein] + succinyl-CoA = N(6)-[(R)-S(8)-succinyldihydrolipoyl]-L-lysyl-[protein] + CoA [RHEA:15213]
